FMN biosynthesis in Indibacter alkaliphilus LW1

Class: Cofactor biosynthesis. Proteins placed by automatic annotation (unreviewed entries).

Sub-pathway: FMN from riboflavin (ATP route)
Step 1 of 1: riboflavin kinase (EC 2.7.1.26); FAD synthase (EC 2.7.7.2). Genes: A33Q_2945 (S2E0L5)
  riboflavin + ATP = FMN + ADP + H(+) [RHEA:14357]
  FMN + ATP + H(+) = FAD + diphosphate [RHEA:17237]
